TCA cycle, glyoxylate bypass in Paraurantiacibacter namhicola JCM 16345

Genome GCF_001687545.1 (Alphaproteobacteria); 2 of 2 orthologous groups present.

- AceA, Isocitrate lyase (COG2224; EC 4.1.3.1): A6F65_RS01590 (WP_067789705.1, 531 aa)
  D-threo-isocitrate = glyoxylate + succinate
- AceB, Malate synthase (COG2225; EC 2.3.3.9): A6F65_RS01580 (WP_067789702.1, 699 aa)
  glyoxylate + acetyl-CoA + H2O = (S)-malate + CoA + H(+)
